Lipid metabolism > lipid degradation > fatty acid degradation > peroxisomal long-chain acyl-CoA synthetase (LACS6/7)
Brassica rapa, MapMan bin assignment (PLAZA 5.0)

Identifier: 5.7.3.1
Parent bin: Lipid metabolism > lipid degradation > fatty acid degradation

Genes assigned to this bin (3):
- BraA03t12621Z
- BraA05t22927Z
- BraA06t26665Z
